Pathway: Valine, leucine and isoleucine degradation - Synechococcus elongatus PCC 7942 = FACHB-805
KEGG pathway syf00280
Organism: Synechococcus elongatus PCC 7942 = FACHB-805 (Prokaryotes > Bacteria > Cyanobacteriota > Synechococcus)
Projected from a reference pathway through KEGG orthologs, so not all of it need apply to this organism.
Class: Metabolism > Amino acid metabolism

## Reactions
  L-Leucine <=> 4-Methyl-2-oxopentanoate. L-Leucine + 2-Oxoglutarate <=> 4-Methyl-2-oxopentanoate + L-Glutamate (R01090, EC 2.6.1.42). Catalysed by branched-chain amino acid aminotransferase: Synpcc7942_1029.
  Enzyme N6-(dihydrolipoyl)lysine => Enzyme N6-(lipoyl)lysine. Enzyme N6-(dihydrolipoyl)lysine + NAD+ <=> Enzyme N6-(lipoyl)lysine + NADH + H+ (R07618, EC 1.8.1.4). Catalysed by dihydrolipoyl dehydrogenase: Synpcc7942_1198.
  (S)-3-Hydroxyisobutyrate <=> (S)-Methylmalonate semialdehyde. (S)-3-Hydroxyisobutyrate + NAD+ <=> (S)-Methylmalonate semialdehyde + NADH + H+ (R05066, EC 1.1.1.31). Catalysed by 3-hydroxyisobutyrate dehydrogenase: Synpcc7942_1857.
  (S)-Methylmalonate semialdehyde => Methylmalonate. (S)-Methylmalonate semialdehyde + NAD+ + H2O <=> Methylmalonate + NADH + H+ (R03869, EC 1.2.1.3). Catalysed by aldehyde dehydrogenase (NAD+): Synpcc7942_0489.
  L-Valine <=> 3-Methyl-2-oxobutanoic acid. L-Valine + 2-Oxoglutarate <=> 3-Methyl-2-oxobutanoic acid + L-Glutamate (R01214, EC 2.6.1.42). Catalysed by branched-chain amino acid aminotransferase: Synpcc7942_1029.
  L-Isoleucine <=> (S)-3-Methyl-2-oxopentanoic acid. L-Isoleucine + 2-Oxoglutarate <=> (S)-3-Methyl-2-oxopentanoic acid + L-Glutamate (R02199, EC 2.6.1.42). Catalysed by branched-chain amino acid aminotransferase: Synpcc7942_1029.
